Pathway: Alanine, aspartate and glutamate metabolism - Methylobacterium organophilum
KEGG pathway mog00250
Organism: Methylobacterium organophilum (Prokaryotes > Bacteria > Alphaproteobacteria > Methylobacterium)
Genes are placed on KEGG's reference pathway by orthology. The organism may not use every step.
Class: Metabolism > Amino acid metabolism

## GABA (gamma-Aminobutyrate) shunt (module M00027, partly present)
(1) L-Glutamate => 4-Aminobutanoate. Reaction R00261. No gene is listed for this step.
(2) 4-Aminobutanoate <=> Succinate semialdehyde. 4-Aminobutanoate + Pyruvate <=> Succinate semialdehyde + L-Alanine (R10178, EC 2.6.1.96). Catalysed by 4-aminobutyrate---pyruvate transaminase: MMB17_24085.
(3) Succinate semialdehyde => Succinate. Succinate semialdehyde + NAD+ + H2O <=> Succinate + NADH + H+ (R00713, EC 1.2.1.16). Catalysed by succinate-semialdehyde dehydrogenase / glutarate-semialdehyde dehydrogenase: MMB17_10310, MMB17_14940, MMB17_18890. Alternatively: Succinate semialdehyde + NADP+ + H2O <=> Succinate + NADPH + H+ (R00714, EC 1.2.1.16, 1.2.1.79). Catalysed by succinate-semialdehyde dehydrogenase / glutarate-semialdehyde dehydrogenase: MMB17_10310, MMB17_14940, MMB17_18890.

## Further reactions
  L-Glutamate <=> Ammonia + 2-Oxoglutarate. L-Glutamate + NADP+ + H2O <=> 2-Oxoglutarate + Ammonia + NADPH + H+ (R00248, EC 1.4.1.13). Catalysed by glutamate synthase (NADPH) large chain: gltB (MMB17_10855); glutamate synthase (NADPH) small chain: MMB17_10850.
  L-Glutamine + 2-Oxoglutarate => L-Glutamate. 2 L-Glutamate + NADP+ <=> L-Glutamine + 2-Oxoglutarate + NADPH + H+ (R00114, EC 1.4.1.13). Catalysed by glutamate synthase (NADPH) large chain: gltB; glutamate synthase (NADPH) small chain: MMB17_10850.
  L-Glutamate => L-Glutamine. ATP + L-Glutamate + Ammonia <=> ADP + Orthophosphate + L-Glutamine (R00253, EC 6.3.1.2). Catalysed by glutamine synthetase: glnT (MMB17_17475), MMB17_23620, glnA (MMB17_23625).
  L-Glutamine => Ammonia + L-Glutamate. L-Glutamine + H2O <=> L-Glutamate + Ammonia (R00256, EC 3.5.1.2, 6.3.5.5). Catalysed by glutaminase: MMB17_23615; carbamoyl-phosphate synthase large subunit: carB (MMB17_02685); carbamoyl-phosphate synthase small subunit: carA (MMB17_02670); phosphoribosylformylglycinamidine synthase subunit PurQ / glutaminase: purQ (MMB17_12415).
  L-Glutamine => Carbamoyl phosphate. 2 ATP + L-Glutamine + HCO3- + H2O <=> 2 ADP + Orthophosphate + L-Glutamate + Carbamoyl phosphate (R00575, EC 6.3.5.5). Catalysed by carbamoyl-phosphate synthase large subunit: carB; carbamoyl-phosphate synthase small subunit: carA.
  L-Glutamine => D-Glucosamine 6-phosphate. L-Glutamine + D-Fructose 6-phosphate <=> L-Glutamate + D-Glucosamine 6-phosphate (R00768, EC 2.6.1.16). Catalysed by glutamine---fructose-6-phosphate transaminase (isomerizing): glmS (MMB17_19805).
  L-Glutamine => 5-Phosphoribosylamine. 5-Phosphoribosylamine + Diphosphate + L-Glutamate <=> L-Glutamine + 5-Phospho-alpha-D-ribose 1-diphosphate + H2O (R01072, EC 2.4.2.14). Catalysed by amidophosphoribosyltransferase: purF (MMB17_10415).
  (S)-1-Pyrroline-5-carboxylate <=> L-Glutamate. (S)-1-Pyrroline-5-carboxylate + NAD+ + 2 H2O <=> L-Glutamate + NADH + H+ (R00707, EC 1.2.1.88). Catalysed by RHH-type transcriptional regulator, proline utilization regulon repressor / proline dehydrogenase / delta 1-pyrroline-5-carboxylate dehydrogenase: putA (MMB17_07950).
  (S)-1-Pyrroline-5-carboxylate <=> L-Glutamate. (S)-1-Pyrroline-5-carboxylate + NADP+ + 2 H2O <=> L-Glutamate + NADPH + H+ (R00708, EC 1.2.1.88). Catalysed by RHH-type transcriptional regulator, proline utilization regulon repressor / proline dehydrogenase / delta 1-pyrroline-5-carboxylate dehydrogenase: putA.
  L-Alanine => Pyruvate. L-Alanine + Glyoxylate <=> Pyruvate + Glycine (R00369, EC 2.6.1.44). Catalysed by alanine-glyoxylate transaminase / serine-glyoxylate transaminase / serine-pyruvate transaminase: MMB17_01115.
  L-Aspartate <=> Oxaloacetate. L-Aspartate + 2-Oxoglutarate <=> Oxaloacetate + L-Glutamate (R00355, EC 2.6.1.1). Catalysed by aspartate aminotransferase: MMB17_07960.
  L-Aspartate => Oxaloacetate. L-Aspartate + H2O + Oxygen <=> Oxaloacetate + Ammonia + Hydrogen peroxide (R00357, EC 1.4.3.16). Catalysed by L-aspartate oxidase: MMB17_13020.
  L-Asparagine => L-Aspartate. L-Asparagine + H2O <=> L-Aspartate + Ammonia (R00485, EC 3.5.1.1). Catalysed by L-asparaginase: MMB17_12175.
  L-Aspartate => Fumarate. L-Aspartate <=> Fumarate + Ammonia (R00490, EC 4.3.1.1). Catalysed by aspartate ammonia-lyase: MMB17_22890.
  L-Aspartate <=> L-Asparagine. ATP + L-Aspartate + L-Glutamine + H2O <=> AMP + Diphosphate + L-Asparagine + L-Glutamate (R00578, EC 6.3.5.4). Catalysed by asparagine synthase (glutamine-hydrolysing): MMB17_11965.
  L-Aspartate => N6-(1,2-Dicarboxyethyl)-AMP. GTP + IMP + L-Aspartate <=> GDP + Orthophosphate + N6-(1,2-Dicarboxyethyl)-AMP (R01135, EC 6.3.4.4). Catalysed by adenylosuccinate synthase: MMB17_16525.
  N6-(1,2-Dicarboxyethyl)-AMP => Fumarate. N6-(1,2-Dicarboxyethyl)-AMP <=> Fumarate + AMP (R01083, EC 4.3.2.2). Catalysed by adenylosuccinate lyase: purB (MMB17_01050).
  L-Aspartate => N-Carbamoyl-L-aspartate. Carbamoyl phosphate + L-Aspartate <=> Orthophosphate + N-Carbamoyl-L-aspartate (R01397, EC 2.1.3.2). Catalysed by aspartate carbamoyltransferase catalytic subunit: MMB17_03490.
  L-Aspartate => N-(L-Arginino)succinate. ATP + L-Citrulline + L-Aspartate <=> AMP + Diphosphate + N-(L-Arginino)succinate (R01954, EC 6.3.4.5). Catalysed by argininosuccinate synthase: MMB17_24715.
  N-(L-Arginino)succinate => Fumarate. N-(L-Arginino)succinate <=> Fumarate + L-Arginine (R01086, EC 4.3.2.1). Catalysed by argininosuccinate lyase: argH (MMB17_01650).
